Polypeptide chain elongation in Gracilibacillus halophilus YIM-C55.5

Class: Protein biosynthesis. Proteins placed by automatic annotation (unreviewed entries).

Other members. Genes: efp (J416_05503, N4WAX7)
